Gut microbiome atlas model msp_1106: Pantothenate and CoA biosynthesis
Organism: unclassified Prevotella (metagenomic species pangenome msp_1106)
11 reactions.
The model file names no subsystems; reactions are grouped by the subsystem or pathway that their identifiers have in BiGG, VMH, KEGG or MetaCyc, so a group may be only a fragment of its pathway.

1. 2-Acetolactate pyruvate-lyase (carboxylating) (rxn00003), EC 2.2.1.6, 4.1.3.18
   2 Pyruvate + H+ -> CO2 + ALCTT  (cytosol)

2. 2,3-Dihydroxy-3-methylbutanoate:NADP+ oxidoreductase (isomerizing) (rxn02186), EC 1.1.1.86
   NADPH + H+ + ALCTT -> NADP + 2,3-Dihydroxy-isovalerate  (cytosol)

3. 2,3-Dihydroxy-3-methylbutanoate hydro-lyase (rxn00898), EC 4.2.1.9
   2,3-Dihydroxy-isovalerate -> H2O + 3-Methyl-2-oxobutanoate  (cytosol)

4. 5,10-Methylenetetrahydrofolate:3-methyl-2-oxobutanoate (rxn00912), EC 2.1.2.11
   H2O + 3-Methyl-2-oxobutanoate + 5-10-Methylenetetrahydrofolate <-> Tetrahydrofolate + 2-Dehydropantoate  (cytosol)

5. ATP:pantothenate 4'-phosphotransferase (rxn02128), EC 2.7.1.33, 2.7.1.34
   ATP + Pantetheine -> ADP + Phosphopantetheine  (cytosol)

6. ATP:pantetheine-4'-phosphate adenylyltransferase (rxn02175), EC 2.7.7.3
   ATP + Phosphopantetheine <-> PPi + Dephospho-CoA  (cytosol)

7. ATP:dephospho-CoA 3'-phosphotransferase (rxn00100), EC 2.7.1.24
   ATP + Dephospho-CoA -> ADP + CoA  (cytosol)

8. ATP:pantothenate 4'-phosphotransferase (rxn03047), EC 2.7.1.33
   ATP + N-Pantothenoylcysteine <-> ADP + (R)-4'-Phosphopantothenoyl-L-cysteine  (cytosol)

9. N-[(R)-4'-Phosphopantothenoyl]-L-cysteine carboxy-lyase (rxn02341), EC 4.1.1.36
   H+ + (R)-4'-Phosphopantothenoyl-L-cysteine -> CO2 + Phosphopantetheine  (cytosol)

10. ATP:pantothenate 4'-phosphotransferase (rxn12510), EC 2.7.1.33
   ATP + PAN -> ADP + 4-phosphopantothenate  (cytosol)

11. phosphopantothenate-cysteine ligase (rxn09177), EC 6.3.2.5
   CTP + L-Cysteine + 4-phosphopantothenate -> PPi + CMP + (R)-4'-Phosphopantothenoyl-L-cysteine  (cytosol)